L-lysine degradation via saccharopine pathway in Dokdonella immobilis

Class: Amino-acid degradation. Proteins placed by automatic annotation (unreviewed entries).

Sub-pathway: glutaryl-CoA from L-lysine
Step 6 of 6: dihydrolipoyllysine-residue succinyltransferase (EC 2.3.1.61). Genes: SAMN05216289_105149 (A0A1I4WM34)
  N(6)-[(R)-dihydrolipoyl]-L-lysyl-[protein] + succinyl-CoA = N(6)-[(R)-S(8)-succinyldihydrolipoyl]-L-lysyl-[protein] + CoA [RHEA:15213]
